Pyridoxal 5'-phosphate salvage in Nonomuraea maritima

Class: Cofactor metabolism. Proteins placed by automatic annotation (unreviewed entries).

Sub-pathway: pyridoxal 5'-phosphate from pyridoxine 5'-phosphate
Step 1 of 1: pyridoxal 5'-phosphate synthase (EC 1.4.3.5). Genes: pdxH (SAMN05421874_11440, A0A1G9GFH7)
  pyridoxine 5'-phosphate + O2 = pyridoxal 5'-phosphate + H2O2 [RHEA:15149]
  pyridoxamine 5'-phosphate + O2 + H2O = pyridoxal 5'-phosphate + H2O2 + NH4(+) [RHEA:15817]
